S-adenosyl-L-methionine biosynthesis in Pandoraea captiosa

Class: Amino-acid biosynthesis. Proteins placed by automatic annotation (unreviewed entries).

Sub-pathway: S-adenosyl-L-methionine from L-methionine
Step 1 of 1: methionine adenosyltransferase (EC 2.5.1.6). Genes: metK (PCA31118_01380, A0A5E4ZSA8)
  L-methionine + ATP + H2O = S-adenosyl-L-methionine + phosphate + diphosphate [RHEA:21080]
